Organism: Cohnella luojiensis. Proteins placed by automatic annotation (unreviewed entries).

Sub-pathway: chorismate from D-erythrose 4-phosphate and phosphoenolpyruvate
Step 2 of 7: 3-dehydroquinate synthase (EC 4.2.3.4). Genes: aroB (E2980_04405, A0A4Y8M5F3)
  7-phospho-2-dehydro-3-deoxy-D-arabino-heptonate = 3-dehydroquinate + phosphate [RHEA:21968]
Step 3 of 7: 3-dehydroquinate dehydratase (EC 4.2.1.10). Genes: aroQ (E2980_03710, A0A4Y8M5R7)
  3-dehydroquinate = 3-dehydroshikimate + H2O [RHEA:21096]
Step 4 of 7: shikimate dehydrogenase (NADP(+)) (EC 1.1.1.25). Genes: aroE (E2980_00665, A0A4Y8M9B7)
  shikimate + NADP(+) = 3-dehydroshikimate + NADPH + H(+) [RHEA:17737]
Step 5 of 7: shikimate kinase (EC 2.7.1.71). Genes: aroK (E2980_01620, A0A4Y8M9U4)
  shikimate + ATP = 3-phosphoshikimate + ADP + H(+) [RHEA:13121]
Step 6 of 7: 3-phosphoshikimate 1-carboxyvinyltransferase (EC 2.5.1.19). Genes: aroA (E2980_01640, A0A4Y8MBE4)
  3-phosphoshikimate + phosphoenolpyruvate = 5-O-(1-carboxyvinyl)-3-phosphoshikimate + phosphate [RHEA:21256]
Step 7 of 7: chorismate synthase (EC 4.2.3.5). Genes: aroC (E2980_04400, A0A4Y8M3I7)
  5-O-(1-carboxyvinyl)-3-phosphoshikimate = chorismate + phosphate [RHEA:21020]

Pathway: chorismate biosynthesis (metabolic intermediate biosynthesis) in Cohnella luojiensis.
